Organism: Solanum lycopersicum

Inferred computationally, by protein orthology, from the curated rice pathway; names of forms and residue numbers follow that pathway's proteins.

Steps in order:

(1) Formation of GABA
Equation: L-Glu => CO2 + GABA
Location: cytosol
Enzyme or catalyst: GAD, glutamate decarboxylase activity (EC 4.1.1.15)
Where:
  L-Glu = L-glutamate(1-)
  GABA = gamma-aminobutyric acid zwitterion
  GAD = any of LeGAD1, Homologues of Glutamate decarboxylase
  Homologues of Glutamate decarboxylase = any of GAD2, SlGAD4, LOC101259235, GAD3
Next: step 2

(2) Formation of succinic semialdehyde
Equation: GABA + PYR => L-Ala + SUCCSA
Location: mitochondrial matrix
Enzyme or catalyst: Homologues of GABA-T1 [mitochondrion], 4-aminobutyrate:pyruvate transaminase activity (EC 2.6.1.96)
Where:
  PYR = pyruvate
  L-Ala = L-alanine zwitterion
  SUCCSA = 4-oxobutanoate
  Homologues of GABA-T1 = any of GABA-TP3, LOC101258391, GABA-TP1, GABA-TP2
Next: step 3

(3) Formation of succinate
Equation: H2O + NAD+ [mitochondrial matrix] + SUCCSA [mitochondrial matrix] => SUCCA [mitochondrial matrix] + NADH [mitochondrial matrix]
Enzyme or catalyst: SSADH [mitochondrion], succinate-semialdehyde dehydrogenase (NAD+) activity (EC 1.2.1.24)
Where:
  SUCCA = succinate(2-)

Participating genes (10): GABA-TP1, GABA-TP2, GABA-TP3, GAD2, GAD3, LOC101258391, LOC101259235, LeGAD1, SSADH, SlGAD4

These steps make up the pathway: Glutamate degradation
Plant Reactome R-SLY-1119458; GO: GABA shunt (GO:0006540)

Part of: Amino acid catabolism